# Mycolic acid biosynthesis - Kibdelosporangium phytohabitans
KEGG pathway kphy00074
Organism: Kibdelosporangium phytohabitans (Prokaryotes > Bacteria > Actinomycetota > Kibdelosporangium)
Derived from the reference map by orthology, which does not show that the pathway is active here.
Class: Metabolism > Lipid metabolism

Mycolic acids are alpha-alkyl, beta-hydroxy long-chain fatty acids, which are essential components of the cell walls of mycobacteria and related bacteria such as Nocardia and Rhodococcus. The structures of mycolic acids are composed of a meromycolic chain and an alpha-branch. Functional groups and carbon chain lengths vary depending on the genus, species and strain levels of bacteria. Corynebacteria also synthesize mycolic acids, called corynomycolic acids, which are shorter and less modified than mycobacterial mycolic acids. In mycobacteria, the biosynthetic pathway starts with de novo synthesis and elongation of fatty acids by FAS I and FAS II, respectively. FAS II products undergo further elongation, desaturation and modification to produce meromycolic acids, while carboxylation of very-long-chain acyl-CoA further elongated by FAS I yields carboxyacyl-CoA (alpha-branch). Mycolic beta-ketoester formed by condensation of the activated meromycolic chain and the carboxylated acyl chain, upon reduction, leads to the mature mycolate, TMM (trehalose monomycolate). Mycolyltransferase (Ag85) then catalyzes the transfer of a mycolate from TMM to the cell wall arabinogalactan and to other TMMs to form mAGP and TDM (trehalose dimycolate), respectively.

Reactions
Acetyl-CoA => Malonyl-CoA. ATP + Acetyl-CoA + HCO3- <=> ADP + Orthophosphate + Malonyl-CoA (R00742, EC 6.4.1.2). Catalysed by acetyl-CoA/propionyl-CoA/long-chain acyl-CoA carboxylase, biotin carboxylase, biotin carboxyl carrier protein: AOZ06_48420.
Malonyl-CoA + Acyl-carrier protein => Malonyl-[acyl-carrier protein]. Malonyl-CoA + Acyl-carrier protein <=> CoA + Malonyl-[acyl-carrier protein] (R01626, EC 2.3.1.39). Catalysed by [acyl-carrier-protein] S-malonyltransferase: AOZ06_12530.
Long-chain trans-2-enoyl-[acyl-carrier protein] => Long-chain acyl-[acyl-carrier protein]. Long-chain acyl-[acyl-carrier protein] + NAD+ <=> Long-chain trans-2-enoyl-[acyl-carrier protein] + NADH + H+ (R13261, EC 1.3.1.118). Catalysed by meromycolic acid enoyl-[acyl-carrier protein] reductase: AOZ06_20200.
Very-long-chain trans-2-enoyl-[acyl-carrier protein] => Very-long-chain acyl-[acyl-carrier protein]. Very-long-chain acyl-[acyl-carrier protein] + NAD+ <=> Very-long-chain trans-2-enoyl-[acyl-carrier protein] + NADH + H+ (R13265, EC 1.3.1.118). Catalysed by meromycolic acid enoyl-[acyl-carrier protein] reductase: AOZ06_20200.
Ultra-long-chain mono-unsaturated trans-2-enoyl-[acyl-carrier protein] => Ultra-long-chain mono-unsaturated acyl-[acyl-carrier protein]. Ultra-long-chain mono-unsaturated acyl-[acyl-carrier protein] + NAD+ <=> Ultra-long-chain mono-unsaturated trans-2-enoyl-[acyl-carrier protein] + NADH + H+ (R13269, EC 1.3.1.118). Catalysed by meromycolic acid enoyl-[acyl-carrier protein] reductase: AOZ06_20200.
Ultra-long-chain di-unsaturated trans-2-enoyl-[acyl-carrier protein] => Ultra-long-chain di-unsaturated acyl-[acyl-carrier protein]. Ultra-long-chain di-unsaturated acyl-[acyl-carrier protein] + NAD+ <=> Ultra-long-chain di-unsaturated trans-2-enoyl-[acyl-carrier protein] + NADH + H+ (R13273, EC 1.3.1.118). Catalysed by meromycolic acid enoyl-[acyl-carrier protein] reductase: AOZ06_20200.
Very-long-chain acyl-CoA => Very-long-chain alpha-carboxyacyl-CoA. ATP + Very-long-chain acyl-CoA + HCO3- <=> ADP + Orthophosphate + Very-long-chain alpha-carboxyacyl-CoA (R13256, EC 6.4.1.-). Catalysed by acetyl-CoA/propionyl-CoA/long-chain acyl-CoA carboxylase, biotin carboxylase, biotin carboxyl carrier protein: AOZ06_48420; propionyl-CoA/long-chain acyl-CoA carboxylase carboxyl transferase subunit: AOZ06_48365; acyl-CoA carboxylase epsilon subunit: AOZ06_48370.
Apo-[acyl-carrier protein] => Acyl-carrier protein. CoA + Apo-[acyl-carrier protein] <=> Adenosine 3',5'-bisphosphate + Acyl-carrier protein (R01625, EC 2.7.8.7). Catalysed by holo-[acyl-carrier protein] synthase: AOZ06_29250; enterobactin synthetase component D / holo-[acyl-carrier protein] synthase: AOZ06_21225.

Other genes on the map
/: holo-[acyl-carrier protein] synthase [EC:6.3.2.14 2.7.8.7]
AOZ06_04710: hypothetical protein [K02078]
AOZ06_12520: acyl carrier protein [K02078]
AOZ06_18100: hypothetical protein [K02078]
AOZ06_20970: hypothetical protein [K02078]
AOZ06_29270: hypothetical protein [K02078]
